Organism: Brachybacterium endophyticum. Proteins placed by automatic annotation (unreviewed entries).

Sub-pathway: UMP from uracil
Step 1 of 1: uracil phosphoribosyltransferase (EC 2.4.2.9). Genes: upp (DEO23_10245, A0A2U2RJW4)
  UMP + diphosphate = 5-phospho-alpha-D-ribose 1-diphosphate + uracil [RHEA:13017]

Pathway: UMP biosynthesis via salvage pathway (pyrimidine metabolism) in Brachybacterium endophyticum.
